Methionine biosynthesis in Streptococcus pyogenes M1 GAS SF370

Genome GCF_000006785.2 (Bacilli); 3 of 10 orthologous groups present.

- MetC, Cystathionine gamma-synthase (COG0626; EC 2.5.1.48): SPY_RS00905 (WP_010921836.1, 379 aa)
  O-succinyl-L-homoserine + L-cysteine = L,L-cystathionine + succinate + H(+)
- MetK, S-adenosylmethionine synthetase (COG0192; EC 2.5.1.6): SPY_RS05655 (WP_010922410.1, 398 aa)
  L-methionine + ATP + H2O = S-adenosyl-L-methionine + phosphate + diphosphate
- MetK2, Archaeal S-adenosylmethionine synthetase (COG1812; EC 2.5.1.6): SPY_RS02290 (WP_002985626.1, 399 aa)
  L-methionine + ATP + H2O = S-adenosyl-L-methionine + phosphate + diphosphate
Not found in this genome: ThrA (COG0460), MetA (COG1897), MET2 (COG2021), MET17 (COG2873), MetE (COG0620), MetH1 (COG0646), MetH2 (COG1410)
